MapMan bin: Redox homeostasis > enzymatic reactive oxygen scavenging > superoxide dismutase activities > copper/zinc superoxide dismutase (CSD)
Species: Beta vulgaris subsp. vulgaris
Database: MapMan bin assignment (MapMan store resource 534)
Identifier: 10.2.1.3
Parent bin: Redox homeostasis > enzymatic reactive oxygen scavenging > superoxide dismutase activities

Genes assigned to this bin (3):
- bv3_068430_nkex
- bv4_082950_smke
- bv9_206190_xpds
